Organism: Lactobacillus xujianguonis. Proteins placed by automatic annotation (unreviewed entries).

Sub-pathway: adenosylcobalamin from cob(II)yrinate a,c-diamide
Step 2 of 7: corrinoid adenosyltransferase (EC 2.5.1.17). Genes: EJK17_02160 (A0A437SX62)
  2 cob(II)alamin + reduced [electron-transfer flavoprotein] + 2 ATP = 2 adenosylcob(III)alamin + 2 triphosphate + oxidized [electron-transfer flavoprotein] + 3 H(+) [RHEA:28671]
  2 cob(II)yrinate a,c diamide + reduced [electron-transfer flavoprotein] + 2 ATP = 2 adenosylcob(III)yrinate a,c-diamide + 2 triphosphate + oxidized [electron-transfer flavoprotein] + 3 H(+) [RHEA:11528]

Pathway: adenosylcobalamin biosynthesis (cofactor biosynthesis) in Lactobacillus xujianguonis.
